# Protein homeostasis > ubiquitin-proteasome system > 26S proteasome > 19S regulatory particle > non-ATPase components > regulatory component RPN5

Organism: Citrus clementina
Source: MapMan bin assignment (PLAZA 5.0)

Genes assigned to this bin (1):
- LOC18037339 (26S proteasome non-ATPase regulatory subunit 12 homolog A)

Identifier: 19.2.5.2.2.4
Parent bin: Protein homeostasis > ubiquitin-proteasome system > 26S proteasome > 19S regulatory particle > non-ATPase components
